RNA biosynthesis > RNA polymerase II-dependent transcription > transcription co-activation > MEDIATOR complex > tail module > component MED15
Physcomitrium patens, MapMan bin assignment (PLAZA 5.0)

Identifier: 15.3.4.4.3.5
Parent bin: RNA biosynthesis > RNA polymerase II-dependent transcription > transcription co-activation > MEDIATOR complex > tail module

Genes assigned to this bin (2):
- LOC112277898 (uncharacterized LOC112277898)
- Pp3c4_28000
